DTDP-L-rhamnose biosynthesis in Bordetella pertussis Tohama I

Class: Carbohydrate biosynthesis. Proteins placed by automatic annotation (unreviewed entries).

Member: dTDP-4-dehydrorhamnose 3,5-epimerase (EC 5.1.3.13). Genes: rfbC (BP0107, Q7W0K7)
  dTDP-4-dehydro-6-deoxy-alpha-D-glucose = dTDP-4-dehydro-beta-L-rhamnose [RHEA:16969]
Member: dTDP-4-dehydrorhamnose reductase (EC 1.1.1.133). Genes: rfbD (BP0108, Q7W0K6)
  dTDP-beta-L-rhamnose + NADP(+) = dTDP-4-dehydro-beta-L-rhamnose + NADPH + H(+) [RHEA:21796]
